Biosynthesis of unsaturated fatty acids - Polaribacter haliotis
KEGG pathway phal01040
Organism: Polaribacter haliotis (Prokaryotes > Bacteria > Bacteroidota > Polaribacter)
Projected from a reference pathway through KEGG orthologs, so not all of it need apply to this organism.
Class: Metabolism > Lipid metabolism

## Reactions
* (6Z,9Z,12Z,15Z,18Z,21Z)-Tetracosahexaenoyl-CoA => (2E,6Z,9Z,12Z,15Z,18Z,21Z)-Tetracosaheptaenoyl-CoA. (6Z,9Z,12Z,15Z,18Z,21Z)-Tetracosahexaenoyl-CoA + Oxygen <=> (2E,6Z,9Z,12Z,15Z,18Z,21Z)-Tetracosaheptaenoyl-CoA + Hydrogen peroxide (R07934, EC 1.3.3.6). Catalysed by acyl-CoA oxidase: H9I45_02620.
* (6Z,9Z,12Z,15Z,18Z)-Tetracosapentaenoyl-CoA => (2E,6Z,9Z,12Z,15Z,18Z)-Tetracosahexaenoyl-CoA. (6Z,9Z,12Z,15Z,18Z)-Tetracosapentaenoyl-CoA + Oxygen <=> (2E,6Z,9Z,12Z,15Z,18Z)-Tetracosahexaenoyl-CoA + Hydrogen peroxide (R07950, EC 1.3.3.6). Catalysed by acyl-CoA oxidase: H9I45_02620.
* Palmitoyl-CoA => Hexadecanoic acid. Palmitoyl-CoA + H2O <=> CoA + Hexadecanoic acid (R01274, EC 3.1.2.2, 3.1.2.20, 3.1.2.-). Catalysed by acyl-CoA thioesterase I: H9I45_02695; acyl-CoA thioesterase II: H9I45_11835.
* Octadecanoyl-[acyl-carrier protein] => Oleoyl-[acyl-carrier protein]. Octadecanoyl-[acyl-carrier protein] + 2 Reduced ferredoxin + Oxygen + 2 H+ <=> Oleoyl-[acyl-carrier protein] + 2 Oxidized ferredoxin + 2 H2O (R03370, EC 1.14.19.2). Catalysed by acyl-[acyl-carrier protein] desaturase: H9I45_12110.
* Stearoyl-CoA => Oleoyl-CoA. Stearoyl-CoA + 2 Ferrocytochrome b5 + Oxygen + 2 H+ <=> Oleoyl-CoA + 2 Ferricytochrome b5 + 2 H2O (R02222, EC 1.14.19.1). Catalysed by stearoyl-CoA desaturase (Delta-9 desaturase): H9I45_02660.
* Palmitoyl-CoA => Palmitoleoyl-CoA. Palmitoyl-CoA + 2 Ferrocytochrome b5 + Oxygen + 2 H+ <=> Palmitoleoyl-CoA + 2 Ferricytochrome b5 + 2 H2O (R12173, EC 1.14.19.1). Catalysed by stearoyl-CoA desaturase (Delta-9 desaturase): H9I45_02660.
